MapMan bin: Solute transport > carrier-mediated transport > DMT superfamily > NST-TPT group > nucleotide sugar transporter (UTR6)
Species: Lotus japonicus
Database: MapMan bin assignment (MapMan store resource 543)
Identifier: 24.2.1.1.6
Parent bin: Solute transport > carrier-mediated transport > DMT superfamily > NST-TPT group

Genes assigned to this bin (1):
- lotjagi5g1v0363200
